Organism: Lacisediminihabitans profunda. Proteins placed by automatic annotation (unreviewed entries).

Sub-pathway: UDP from UMP (UMPK route)
Step 1 of 1: UMP kinase (EC 2.7.4.22). Genes: pyrH (FVP33_11430, A0A5C8UPD3)
  UMP + ATP = UDP + ADP [RHEA:24400]

Sub-pathway: CTP from UDP
Step 2 of 2: CTP synthase (glutamine hydrolyzing) (EC 6.3.4.2). Genes: pyrG (FVP33_18720, A0A5C8UI53)
  UTP + L-glutamine + ATP + H2O = CTP + L-glutamate + ADP + phosphate + 2 H(+) [RHEA:26426]
  UTP + NH4(+) + ATP = CTP + ADP + phosphate + 2 H(+) [RHEA:16597]
  L-glutamine + H2O = L-glutamate + NH4(+) [RHEA:15889]

Pathway: CTP biosynthesis via de novo pathway (pyrimidine metabolism) in Lacisediminihabitans profunda.
